Glutathione biosynthesis in Astatotilapia calliptera

Class: Sulfur metabolism. Proteins placed by automatic annotation (unreviewed entries).

Sub-pathway: glutathione from L-cysteine and L-glutamate
Step 1 of 2: glutamate--cysteine ligase (EC 6.3.2.2). Genes: GCLC (A0A3P8NMG8)
  L-cysteine + L-glutamate + ATP = gamma-L-glutamyl-L-cysteine + ADP + phosphate + H(+) [RHEA:13285]
Step 2 of 2: glutathione synthase (EC 6.3.2.3). Genes: ENSACLG00000009057.2 (A0A3P8P8A0)
  gamma-L-glutamyl-L-cysteine + glycine + ATP = glutathione + ADP + phosphate + H(+) [RHEA:13557]
  gamma-L-glutamyl-(2S)-2-aminobutanoate + glycine + ATP = ophthalmate + ADP + phosphate + H(+) [RHEA:72075]

Not placed at a step:
Other members. Genes: ENSACLG00000010311.2 (A0A3P8PDT4), ENSACLG00000012900.1 (A0A3P8PPF2), ENSACLG00000013128.1 (A0A3P8PQL6), ENSACLG00000014735.2 (A0A3P8PXQ8)
